AGORA2 Veillonella dispar ATCC 17748: Propanoate metabolism
Organism: Veillonella dispar ATCC 17748
11 reactions and 13 genes.

reaction | equation | compartment | EC | gene rule | PMID
S Propane 1 2 diol dehydratase | (S)-propane-1,2-diol => H2O + Propanal | cytosol | 4.2.1.28 | g.2193.peg.1252 or g.2193.peg.1399 or g.2193.peg.1191 | -
2-Hydroxybutyrate:NAD+ Oxidoreductase | 2-Hydroxybutyrate + NAD+ <=> 2-Oxobutanoate + H+ + NADH | cytosol | 1.1.1.27 | g.2193.peg.190 | -
2-Oxobutanoate formate lyase | 2-Oxobutanoate + CoA => Formate + Propanoyl-CoA | cytosol | 2.3.1.54 | g.2193.peg.114 or g.2193.peg.636 | -
Phosphate acetyltransferase | phosphate + Propanoyl-CoA => CoA + Propanoyl phosphate | cytosol | 2.3.1.8 | g.2193.peg.1104 | -
Propionate kinase | ADP + Propanoyl phosphate <=> ATP + Propionate | cytosol | 2.7.2.1 | g.2193.peg.414 | -
S 2 Methyl 3 oxopropanoyl CoA pyruvate carboxyltransferase | (S)-methylmalonyl-CoA(5-) + Pyruvate <=> Oxaloacetate + Propanoyl-CoA | cytosol | - | g.2193.peg.247 | -
Malonyl CoA pyruvate carboxytransferase | Malonyl-CoA + Pyruvate <=> Acetyl-CoA + Oxaloacetate | cytosol | - | g.2193.peg.247 | -
Acetoacetyl Coenzyme A:Acetate Coa-Transferase | Acetoacetate + ATP + CoA => Acetoacetyl-CoA + AMP + Diphosphate | cytosol | 6.2.1.16 | g.2193.peg.1184 and unknown gene | -
Methylmalonyl-CoA mutase | Succinyl-CoA <=> (R)-methylmalonyl-CoA(5-) | cytosol | 5.4.99.2 | g.2193.peg.605 | -
methylmalonyl-CoA epimerase | (R)-methylmalonyl-CoA(5-) <=> (S)-methylmalonyl-CoA(5-) | cytosol | 5.1.99.1 | g.2193.peg.980 | -
3-Oxopropanoate:NADP+ oxidoreductase (decarboxylating, CoA-acetylating) | CoA + 3-oxopropanoate + NADP+ <=> H+ + Malonyl-CoA + NADPH | cytosol | - | g.2193.peg.706 | -